(R)-pantothenate biosynthesis in Tetzosporium hominis

Class: Cofactor biosynthesis. Proteins placed by automatic annotation (unreviewed entries).

Sub-pathway: (R)-pantoate from 3-methyl-2-oxobutanoate
Step 1 of 2: 3-methyl-2-oxobutanoate hydroxymethyltransferase (EC 2.1.2.11). Genes: panB (CF394_03015, A0A264W734)
  (6R)-5,10-methylene-5,6,7,8-tetrahydrofolate + 3-methyl-2-oxobutanoate + H2O = 2-dehydropantoate + (6S)-5,6,7,8-tetrahydrofolate [RHEA:11824]
Step 2 of 2: 2-dehydropantoate 2-reductase (EC 1.1.1.169). Genes: CF394_01910 (A0A264W826)
  (R)-pantoate + NADP(+) = 2-dehydropantoate + NADPH + H(+) [RHEA:16233]

Sub-pathway: beta-alanine from L-aspartate
Step 1 of 1: aspartate 1-decarboxylase (EC 4.1.1.11). Genes: panD (CF394_03025, A0A264W751)
  L-aspartate + H(+) = beta-alanine + CO2 [RHEA:19497]

Sub-pathway: (R)-pantothenate from (R)-pantoate and beta-alanine
Step 1 of 1: pantoate--beta-alanine ligase (AMP-forming) (EC 6.3.2.1). Genes: panC (CF394_03020, A0A264W771)
  (R)-pantoate + beta-alanine + ATP = (R)-pantothenate + AMP + diphosphate + H(+) [RHEA:10912]
